Nucleotide metabolism > purines > extracellular ATP > apyrase (APY)
Oryza brachyantha, MapMan bin assignment (PLAZA 5.0)

Identifier: 6.1.6.2
Parent bin: Nucleotide metabolism > purines > extracellular ATP

Genes assigned to this bin (2):
- LOC102718637 (probable apyrase 6)
- OB08G23350
